Glycosylphosphatidylinositol-anchor biosynthesis in Amycolatopsis orientalis

Class: Glycolipid biosynthesis. Proteins placed by automatic annotation (unreviewed entries).

Other members. Genes: SD37_20115 (A0A193CC59)
